Organism: Erigeron canadensis
Source: MapMan bin assignment (PLAZA 5.0)

Genes assigned to this bin (1):
- ECA240G4446

MapMan bin: Secondary metabolism > phenolics > flavonoid biosynthesis > anthocyanidins > anthocyanidin synthase
Identifier: 9.2.2.10.2
Parent bin: Secondary metabolism > phenolics > flavonoid biosynthesis > anthocyanidins
